# Carbohydrate metabolism > trehalose metabolism

Organism: Populus trichocarpa
Source: MapMan bin assignment (PLAZA 5.0)

Carbohydrate metabolism > trehalose metabolism > trehalose-6-phosphate synthase (3):
LOC18095412 LOC7454402 LOC7476300

Carbohydrate metabolism > trehalose metabolism > trehalose-6-phosphate phosphatase (10):
LOC18093987, LOC7453982, LOC7463210, LOC7465524, LOC7475609, LOC7477093, LOC7481813, LOC7490222, LOC7493179, Potri.005G166700

Carbohydrate metabolism > trehalose metabolism > trehalase (4):
- LOC7485471 (probable trehalase)
- LOC7467057 (trehalase)
- LOC7497503 (probable trehalase)
- LOC7497872 (trehalase)

Identifier: 3.3
Parent bin: Carbohydrate metabolism
Child terms with annotated genes: Carbohydrate metabolism > trehalose metabolism > trehalose-6-phosphate synthase (3); Carbohydrate metabolism > trehalose metabolism > trehalose-6-phosphate phosphatase (10); Carbohydrate metabolism > trehalose metabolism > trehalase (4)
